Mismatch repair - Desulfotalea psychrophila
KEGG pathway dps03430
Organism: Desulfotalea psychrophila (Prokaryotes > Bacteria > Thermodesulfobacteriota > Desulfotalea)
Derived from the reference map by orthology, which does not show that the pathway is active here.
Class: Genetic Information Processing > Replication and repair

Genes
DP0840: probable DNA mismatch repair protein (MutS) [K03555]
DP1966: probable DNA mismatch repair protein MutL [K03572]
DP1967: related to DNA mismatch repair protein MutL [K03572]
DP0882: related to ATP-dependent DNA helicase II (Rep) [K03657; EC 5.6.2.4]
DP2879: Probable ATP-dependent DNA helicase, UvrD/REP family [K03657; EC 5.6.2.4]
DP1945: probable exodeoxyribonuclease VII, large chain [K03601; EC 3.1.11.6]
DP2698: related to exodeoxyribonuclease VII small subunit [K03602; EC 3.1.11.6]
DP1929: related to single-strand DNA-specific exonuclease [K07462; EC 3.1.-.-]
DP2579: probable single-strand binding protein (Ssb) [K03111]
DP1663: related to DNA polymerase III, alpha subunit [K02337; EC 2.7.7.7]
DP0648: probable DNA polymerase III, beta chain [K02338; EC 2.7.7.7]
DP1431: related to DNA polymerase III, subunit gamma/tau [K02343; EC 2.7.7.7]
DP0888: hypothetical protein [K02340; EC 2.7.7.7]
DP0784: related to DNA polymerase III, delta subunit [K02341; EC 2.7.7.7]
DP0965: probable DNA polymerase III, epsilon chain [K02342; EC 2.7.7.7]
DP1006: related to NAD-dependent DNA ligase [K01972; EC 6.5.1.2]
